Organism: Fragaria vesca
Source: MapMan bin assignment (PLAZA 5.0)

Genes assigned to this bin (3):
- FvH4_4g12010
- FvH4_7g04352
- FvH4_3g42370

MapMan bin: RNA biosynthesis > RNA polymerase II-dependent transcription > transcription co-activation > MEDIATOR complex > tail module > component MED15
Identifier: 15.3.4.4.3.5
Parent bin: RNA biosynthesis > RNA polymerase II-dependent transcription > transcription co-activation > MEDIATOR complex > tail module
